A KEGG organism pathway
Organism: Ruania suaedae (Prokaryotes > Bacteria > Actinomycetota > Ruania)
Projected from a reference pathway through KEGG orthologs, so not all of it need apply to this organism.

Reaction sequence 1
Step 1: D-Glucose 1-phosphate => dTDP-glucose. dTTP + D-Glucose 1-phosphate <=> Diphosphate + dTDP-glucose (R02328, EC 2.7.7.24). Catalysed by glucose-1-phosphate thymidylyltransferase: rfbA (LQF12_12995).
Step 2: dTDP-glucose => dTDP-4-oxo-6-deoxy-D-glucose. dTDP-glucose <=> dTDP-4-oxo-6-deoxy-D-glucose + H2O (R06513, EC 4.2.1.46). Catalysed by dTDP-glucose 4,6-dehydratase: rfbB (LQF12_13000).
Step 3: dTDP-4-oxo-6-deoxy-D-glucose <=> dTDP-4-dehydro-beta-L-rhamnose (R06514, EC 5.1.3.13). Catalysed by dTDP-4-dehydrorhamnose 3,5-epimerase/reductase: LQF12_13005.
Step 4: dTDP-4-dehydro-beta-L-rhamnose => dTDP-L-rhamnose. dTDP-L-rhamnose + NADP+ <=> dTDP-4-dehydro-beta-L-rhamnose + NADPH + H+ (R02777, EC 1.1.1.133). Catalysed by dTDP-4-dehydrorhamnose reductase: LQF12_10075; dTDP-4-dehydrorhamnose 3,5-epimerase/reductase: LQF12_13005.

Further reactions
  UDP-glucose => UDP-glucuronate. UDP-glucose + H2O + 2 NAD+ <=> UDP-glucuronate + 2 NADH + 2 H+ (R00286, EC 1.1.1.22). Catalysed by UDPglucose 6-dehydrogenase: LQF12_11870.
  UDP-N-acetyl-alpha-D-glucosamine => UDP-N-acetyl-2-amino-2-deoxy-D-glucuronate. UDP-N-acetyl-alpha-D-glucosamine + 2 NAD+ + H2O <=> UDP-N-acetyl-2-amino-2-deoxy-D-glucuronate + 2 NADH + 2 H+ (R00421, EC 1.1.1.136). Catalysed by UDP-N-acetyl-D-glucosamine dehydrogenase: LQF12_11880.
  UDP-2-acetamido-3-amino-2,3-dideoxy-alpha-D-glucuronate => UDP-2,3-diacetamido-2,3-dideoxy-alpha-D-glucuronate. Acetyl-CoA + UDP-2-acetamido-3-amino-2,3-dideoxy-alpha-D-glucuronate <=> CoA + UDP-2,3-diacetamido-2,3-dideoxy-alpha-D-glucuronate (R10100, EC 2.3.1.201). Catalysed by UDP-2-acetamido-3-amino-2,3-dideoxy-glucuronate N-acetyltransferase: LQF12_12115.
  UDP-N-acetyl-alpha-D-glucosamine <=> UDP-N-acetyl-D-mannosamine (R00420, EC 5.1.3.14). Catalysed by UDP-N-acetylglucosamine 2-epimerase (non-hydrolysing): wecB (LQF12_12020).
  D-Mannose 1-phosphate <=> GDP-mannose. GTP + D-Mannose 1-phosphate <=> Diphosphate + GDP-mannose (R00885, EC 2.7.7.13). Catalysed by mannose-1-phosphate guanylyltransferase: LQF12_04620.
  D-Glucose 1-phosphate <=> UDP-glucose. UTP + D-Glucose 1-phosphate <=> Diphosphate + UDP-glucose (R00289, EC 2.7.7.9). Catalysed by UTP--glucose-1-phosphate uridylyltransferase: LQF12_03230.
  N-Acetyl-alpha-D-glucosamine 1-phosphate => UDP-N-acetyl-alpha-D-glucosamine. UTP + N-Acetyl-alpha-D-glucosamine 1-phosphate <=> Diphosphate + UDP-N-acetyl-alpha-D-glucosamine (R00416, EC 2.7.7.23). Catalysed by bifunctional UDP-N-acetylglucosamine pyrophosphorylase / glucosamine-1-phosphate N-acetyltransferase: glmU (LQF12_04140).

Other genes on the map
  galE (LQF12_14220): UDP-glucose 4-epimerase GalE [K01784; EC 5.1.3.2]
  galE (LQF12_05900): UDP-glucose 4-epimerase GalE [K01784; EC 5.1.3.2]
  LQF12_09820: class I mannose-6-phosphate isomerase [K01809; EC 5.3.1.8]
  manA (LQF12_11985): mannose-6-phosphate isomerase, class I [K01809; EC 5.3.1.8]
  LQF12_03085: hypothetical protein [K01809; EC 5.3.1.8]
  LQF12_11950: phosphomannomutase/phosphoglucomutase [K01840; EC 5.4.2.8]
  LQF12_04785: phospho-sugar mutase [K01840; EC 5.4.2.8]

This pathway is O-Antigen nucleotide sugar biosynthesis - Ruania suaedae.
KEGG pathway rsua00541
Class: Metabolism > Glycan biosynthesis and metabolism

Modules complete in this genome
  dTDP-L-Rha biosynthesis, Glc-1P => dTDP-L-Rha (M00793)
